Pentose phosphate pathway in Gordonia spumicola

Class: Carbohydrate degradation. Proteins placed by automatic annotation (unreviewed entries).

Sub-pathway: D-glyceraldehyde 3-phosphate and beta-D-fructose 6-phosphate from D-ribose 5-phosphate and D-xylulose 5-phosphate (non-oxidative stage)
Step 2 of 3: transaldolase (EC 2.2.1.2). Genes: tal (nbrc107696_32020, A0A7I9VBM0)
  D-sedoheptulose 7-phosphate + D-glyceraldehyde 3-phosphate = D-erythrose 4-phosphate + beta-D-fructose 6-phosphate [RHEA:17053]

Sub-pathway: D-ribulose 5-phosphate from D-glucose 6-phosphate (oxidative stage)
Step 1 of 3: glucose-6-phosphate dehydrogenase (NADP(+)) (EC 1.1.1.49); glucose-6-phosphate dehydrogenase [NAD(P)(+)] (EC 1.1.1.363). Genes: zwf (nbrc107696_32010, A0A7I9VBQ4)
  D-glucose 6-phosphate + NADP(+) = 6-phospho-D-glucono-1,5-lactone + NADPH + H(+) [RHEA:15841]
Step 2 of 3: 6-phosphogluconolactonase (EC 3.1.1.31). Genes: pgl (nbrc107696_31990, A0A7I9VCD8)
  6-phospho-D-glucono-1,5-lactone + H2O = 6-phospho-D-gluconate + H(+) [RHEA:12556]
